Cellular respiration > tricarboxylic acid cycle
Arabidopsis thaliana, MapMan bin assignment (PLAZA 5.0)

Identifier: 2.3
Parent bin: Cellular respiration
Child terms with annotated genes: Cellular respiration > tricarboxylic acid cycle > citrate synthase (2); Cellular respiration > tricarboxylic acid cycle > aconitase (3); Cellular respiration > tricarboxylic acid cycle > isocitrate dehydrogenase heterodimer (5); Cellular respiration > tricarboxylic acid cycle > 2-oxoglutarate dehydrogenase complex (6); Cellular respiration > tricarboxylic acid cycle > succinyl-CoA ligase heterodimer (3); Cellular respiration > tricarboxylic acid cycle > succinate dehydrogenase complex (14); Cellular respiration > tricarboxylic acid cycle > fumarase (2); Cellular respiration > tricarboxylic acid cycle > mitochondrial NAD-dependent malate dehydrogenase (2); Cellular respiration > tricarboxylic acid cycle > mitochondrial NAD-dependent malic enzyme (2)

Cellular respiration > tricarboxylic acid cycle > citrate synthase (2):
- ATCS (Citrate synthase family protein)
- CSY5 (citrate synthase 5)

Cellular respiration > tricarboxylic acid cycle > aconitase (3):
ACO2, ACO1, ACO3

Cellular respiration > tricarboxylic acid cycle > isocitrate dehydrogenase heterodimer (5):
- IDH-III (isocitrate dehydrogenase III)
- IDH-V (isocitrate dehydrogenase V)
- IDH-VI (isocitrate dehydrogenase VI)
- IDH1 (isocitrate dehydrogenase 1)
- IDH2 (isocitrate dehydrogenase subunit 2)

Cellular respiration > tricarboxylic acid cycle > 2-oxoglutarate dehydrogenase complex (6):
AT3G55410, AT4G26910, AT5G55070, AT5G65750, mtLPD1, mtLPD2

Cellular respiration > tricarboxylic acid cycle > succinyl-CoA ligase heterodimer (3):
AT5G23250, AT2G20420, AT5G08300

Cellular respiration > tricarboxylic acid cycle > succinate dehydrogenase complex (14):
AT5G67490 SDH1-1 SDH1-2 SDH2-1 SDH2-2 SDH2-3 SDH3-1 SDH3-2 SDH4 SDH5 SDH6 SDH7 SDH8 SDHAF2

Cellular respiration > tricarboxylic acid cycle > fumarase (2):
- FUM1 (fumarase 1)
- FUM2 (FUMARASE 2)

Cellular respiration > tricarboxylic acid cycle > mitochondrial NAD-dependent malate dehydrogenase (2):
- mMDH1 (Lactate/malate dehydrogenase family protein)
- mMDH2 (Lactate/malate dehydrogenase family protein)

Cellular respiration > tricarboxylic acid cycle > mitochondrial NAD-dependent malic enzyme (2):
NAD-ME2, NAD-ME1
